Organism: Vibrio aquimaris. Proteins placed by automatic annotation (unreviewed entries).

Sub-pathway: L-serine from 3-phospho-D-glycerate
Step 1 of 3: phosphoglycerate dehydrogenase (EC 1.1.1.95); 2-oxoglutarate reductase (EC 1.1.1.399). Genes: serA (FIV01_02285, A0A5P9CHD3)
  (2R)-3-phosphoglycerate + NAD(+) = 3-phosphooxypyruvate + NADH + H(+) [RHEA:12641]
  (R)-2-hydroxyglutarate + NAD(+) = 2-oxoglutarate + NADH + H(+) [RHEA:49612]
Step 2 of 3: phosphoserine transaminase (EC 2.6.1.52). Genes: serC (FIV01_08990, A0A5P9CLW8)
  O-phospho-L-serine + 2-oxoglutarate = 3-phosphooxypyruvate + L-glutamate [RHEA:14329]
  4-(phosphooxy)-L-threonine + 2-oxoglutarate = (R)-3-hydroxy-2-oxo-4-phosphooxybutanoate + L-glutamate [RHEA:16573]
Step 3 of 3: phosphoserine phosphatase (EC 3.1.3.3). Genes: serB (FIV01_11520, A0A5P9CM66)
  O-phospho-L-serine + H2O = L-serine + phosphate [RHEA:21208]
  O-phospho-D-serine + H2O = D-serine + phosphate [RHEA:24873]

Pathway: L-serine biosynthesis (amino-acid biosynthesis) in Vibrio aquimaris.
